Organism: Physcomitrium patens
Source: MapMan bin assignment (PLAZA 5.0)

Genes assigned to this bin (3):
- LOC112277114 (protein RALF-like 34)
- LOC141045555 (uncharacterized LOC141045555)
- LOC112280218 (protein RALF-like 34)

MapMan bin: Phytohormone action > signalling peptides > CRP (cysteine-rich-peptide) category > RALF/RALFL-peptide activity > RALF/RALFL-precursor polypeptide
Identifier: 11.10.2.4.1
Parent bin: Phytohormone action > signalling peptides > CRP (cysteine-rich-peptide) category > RALF/RALFL-peptide activity
